Beta-alanine biosynthesis in Poecilia latipinna

Class: Amino-acid biosynthesis. Proteins placed by automatic annotation (unreviewed entries).

Member: dihydropyrimidine dehydrogenase (NADP(+)) (EC 1.3.1.2). Genes: ENSPLAG00000023274.1 (A0A3B3W2U6)
  5,6-dihydrothymine + NADP(+) = thymine + NADPH + H(+) [RHEA:58284]
  5,6-dihydrouracil + NADP(+) = uracil + NADPH + H(+) [RHEA:18093]
